MapMan bin: RNA processing > RNA modification > thiolation > CTU1-URM1 pathway > sulfur carrier protein (URM1)
Species: Arabidopsis thaliana
Database: MapMan bin assignment (PLAZA 5.0)
Identifier: 16.5.5.1.2
Parent bin: RNA processing > RNA modification > thiolation > CTU1-URM1 pathway

Genes assigned to this bin (2):
- AT2G45695 (Ubiquitin related modifier 1)
- AT3G61113 (Ubiquitin related modifier 1)
